Protoheme biosynthesis in Sphingobacterium nematocida

Class: Porphyrin-containing compound metabolism. Proteins placed by automatic annotation (unreviewed entries).

Sub-pathway: protoheme from protoporphyrin-IX
Step 1 of 1: protoporphyrin ferrochelatase (EC 4.98.1.1); coproporphyrin ferrochelatase (EC 4.99.1.9). Genes: hemH (SAMN05660841_02939, A0A1T5F032)
  heme b + 2 H(+) = protoporphyrin IX + Fe(2+) [RHEA:22584]
  Fe-coproporphyrin III + 2 H(+) = coproporphyrin III + Fe(2+) [RHEA:49572]
